Pathway: Phosphotransferase system (PTS) - Variovorax sp. PMC12
KEGG pathway vam02060
Organism: Variovorax sp. PMC12 (Prokaryotes > Bacteria > Betaproteobacteria > Variovorax)
Genes are placed on KEGG's reference pathway by orthology. The organism may not use every step.
Class: Environmental Information Processing > Membrane transport

The phosphoenolpyruvate (PEP)-dependent phosphotransferase system (PTS) is a major mechanism used by bacteria for uptake of carbohydrates, particularly hexoses, hexitols, and disaccharides, where the source of energy is from PEP. The PTS consists of two general components, enzyme I (EI) and histidine phosphocarrier protein (HPr), and of membrane-bound sugar specific permeases (enzymes II). Each enzyme II (EII) complex consists of one or two hydrophobic integral membrane domains (domains C and D) and two hydrophilic domains (domains A and B). EII complexes may exist as distinct proteins or as a single multidomain protein. The PTS catalyzes the uptake of carbohydrates and their conversion into their respective phosphoesters during transport. There are four successive phosphoryl transfers in the PTS. Initial autophosphorylation of EI, using PEP as a substrate, is followed by transfer of the phosphoryl group from EI to HPr. EIIA catalyzes the self-phosphoryl transfer from HPr after which the phosphoryl group is transferred to histidine or cysteine residues of EIIB. The sugar is transported through the membrane-bound EIIC and is phosphorylated by the appropriate sugar-specific EIIB.

Interactions and regulation (reference wiring, genes placed by orthology)
* Key: -> activation, -| inhibition, => induced expression, =| repressed expression, --- binding, -+- dissociation, ..> indirect effect, -/- lost interaction, ... state change.
* ptsP -> C4F17_21410 [ptsH] (phosphorylation)
* C4F17_21410 [ptsH] -> C4F17_21405 [manXa] (phosphorylation)
* C4F17_21405 [manXa] is linked to D-Mannose 6-phosphate (relation type not given)
* D-Mannose is linked to C4F17_21405 [manXa] (relation type not given)
* Nitrogen is linked to C4F17_16640 [ptsN] (relation type not given)

Genes
* ptsP (C4F17_21415): phosphoenolpyruvate--protein phosphotransferase [K08483; EC 2.7.3.9]
* C4F17_21410: HPr family phosphocarrier protein [K02784]
* C4F17_21405: PTS fructose transporter subunit IIA [K02793; EC 2.7.1.191]
* C4F17_16640: PTS sugar transporter subunit IIA [K02806; EC 2.7.1.-]
